One subsystem of EMBL GEMs Halanaerobium praevalens DSM 2228, a genome-scale metabolic model of Halanaerobium praevalens DSM 2228: 6 reactions and 7 genes.
The model file names no subsystems; reactions are grouped by the subsystem or pathway that their identifiers have in BiGG, VMH, KEGG or MetaCyc, so a group may be only a fragment of its pathway.

- Allantoate + H2O <-> (-)-Ureidoglycolate + Urea in the cytosol. Allantoate amidinohydrolase  reversible (EC 3.5.3.4), encoded by WP_014553455.1.
- L-Histidine -> Ammonium + Urocanate in the cytosol. Histidase r (EC 4.3.1.3), encoded by WP_014552286.1.
- H2O + Urocanate -> 4-Imidazolone-5-propanoate in the cytosol. Urocanase (EC 4.2.1.49), encoded by WP_014552281.1.
- H2O + 4-Imidazolone-5-propanoate -> H+ + N-Formimidoyl-L-glutamate in the cytosol. Imidazolonepropionase (EC 3.5.2.7), encoded by WP_014552284.1.
- H+ + H2O + N-Formimidoyl-L-glutamate -> L-Glutamate + Formamide in the cytosol. Formimidoylglutamase (EC 3.5.3.8), encoded by WP_014552287.1.
- ATP + Alpha-D-Ribose 5-phosphate <-> AMP + H+ + 5-Phospho-alpha-D-ribose 1-diphosphate in the cytosol. Phosphoribosylpyrophosphate synthetase (EC 2.7.6.1), encoded by WP_014553892.1 or WP_041607247.1.

Genes: WP_014553455.1, WP_014552287.1, WP_014552286.1, WP_014552284.1, WP_014553892.1, WP_041607247.1, WP_014552281.1

Subsystem: Histidine metabolism